Urea degradation in Arachis hypogaea

Class: Nitrogen metabolism. Proteins placed by automatic annotation (unreviewed entries).

Sub-pathway: CO(2) and NH(3) from urea (urease route)
Step 1 of 1: urease (EC 3.5.1.5). Genes: Ahy_B10g101599 (A0A444WZW4), Ahy_A10g050566 (A0A445B9Q6)
  urea + 2 H2O + H(+) = hydrogencarbonate + 2 NH4(+) [RHEA:20557]
